Pathway: C5-Branched dibasic acid metabolism - Empidonax traillii (willow flycatcher)
KEGG pathway etl00660
Organism: Empidonax traillii (willow flycatcher) (Eukaryotes > Animals > Birds > Passeriformes)
Projected from a reference pathway through KEGG orthologs, so not all of it need apply to this organism.
Class: Metabolism > Carbohydrate metabolism

## Reactions
cis-Aconitate => Itaconate. cis-Aconitate <=> Itaconate + CO2 (R02243, EC 4.1.1.6). Catalysed by aconitate decarboxylase: 114062112, ACOD1 (114062620).
(3S)-Citramalyl-CoA <=> Pyruvate. (3S)-Citramalyl-CoA <=> Acetyl-CoA + Pyruvate (R00237, EC 4.1.3.25). Catalysed by (S)-citramalyl-CoA lyase: CLYBL (114055834).
